Regulon: GSVIVG01009815001 targets
Species: Vitis vinifera
Database: PlantRegMap
Method: promoter scan with the factor's binding motif, no further support

Genes with the motif in their promoter (936):
GSVIVG01036315001, GSVIVG01000263001, GSVIVG01023605001, GSVIVG01026098001, GSVIVG01034980001, GSVIVG01036547001, GSVIVG01027032001, GSVIVG01013081001, GSVIVG01031996001, GSVIVG01025242001, GSVIVG01034245001, GSVIVG01025837001, GSVIVG01011255001, GSVIVG01018326001, GSVIVG01022285001, GSVIVG01012994001, GSVIVG01034072001, GSVIVG01026015001, GSVIVG01022425001, GSVIVG01000580001, GSVIVG01013462001, GSVIVG01014468001, GSVIVG01019758001, GSVIVG01017416001, GSVIVG01020118001,
GSVIVG01020115001, GSVIVG01033005001, GSVIVG01023862001, GSVIVG01006332001, GSVIVG01000716001, GSVIVG01037285001, GSVIVG01012605001, GSVIVG01017279001, GSVIVG01024321001, GSVIVG01036899001, GSVIVG01007866001, GSVIVG01008255001, GSVIVG01029054001, GSVIVG01003176001, GSVIVG01016390001, GSVIVG01032339001, GSVIVG01009097001, GSVIVG01036581001, GSVIVG01018955001, GSVIVG01026062001, GSVIVG01036585001, GSVIVG01011498001, GSVIVG01028265001, GSVIVG01037029001, GSVIVG01002467001,
GSVIVG01037560001, GSVIVG01019527001, GSVIVG01028716001, GSVIVG01011755001, GSVIVG01017713001, GSVIVG01023578001, GSVIVG01024733001, GSVIVG01013615001, GSVIVG01031958001, GSVIVG01026318001, GSVIVG01014888001, GSVIVG01023798001, GSVIVG01001081001, GSVIVG01009472001, GSVIVG01036091001, GSVIVG01032532001, GSVIVG01014640001, GSVIVG01000585001, GSVIVG01001989001, GSVIVG01010397001, GSVIVG01025449001, GSVIVG01014200001, GSVIVG01014731001, GSVIVG01038568001, GSVIVG01000561001,
GSVIVG01022606001, GSVIVG01038724001, GSVIVG01014378001, GSVIVG01038491001, GSVIVG01031205001, GSVIVG01014461001, GSVIVG01024178001, GSVIVG01015344001, GSVIVG01034628001, GSVIVG01000457001, GSVIVG01013207001, GSVIVG01036920001, GSVIVG01021149001, GSVIVG01032480001, GSVIVG01030268001, GSVIVG01008399001, GSVIVG01010768001, GSVIVG01024202001, GSVIVG01030494001, GSVIVG01000986001, GSVIVG01000978001, GSVIVG01016914001, GSVIVG01024168001, GSVIVG01032997001, GSVIVG01012590001,
GSVIVG01038335001, GSVIVG01037248001, GSVIVG01016850001, GSVIVG01030615001, GSVIVG01024434001, GSVIVG01022423001, GSVIVG01030265001, GSVIVG01003136001, GSVIVG01023037001, GSVIVG01023109001, GSVIVG01014587001, GSVIVG01024264001, GSVIVG01026460001, GSVIVG01018993001, GSVIVG01013702001, GSVIVG01020534001, GSVIVG01029169001, GSVIVG01031210001, GSVIVG01003548001, GSVIVG01029894001, GSVIVG01031276001, GSVIVG01000391001, GSVIVG01018447001, GSVIVG01004032001, GSVIVG01033017001,
GSVIVG01025300001, GSVIVG01019957001, GSVIVG01030953001, GSVIVG01024927001, GSVIVG01012201001, GSVIVG01014471001, GSVIVG01018593001, GSVIVG01031463001, GSVIVG01000421001, GSVIVG01015009001, GSVIVG01019029001, GSVIVG01002271001, GSVIVG01016894001, GSVIVG01000743001, GSVIVG01017454001, GSVIVG01031507001, GSVIVG01022098001, GSVIVG01017611001, GSVIVG01027664001, GSVIVG01013344001, GSVIVG01012716001, GSVIVG01023638001, GSVIVG01027437001, GSVIVG01027212001, GSVIVG01029852001,
GSVIVG01003557001, GSVIVG01034617001, GSVIVG01024604001, GSVIVG01007991001, GSVIVG01012328001, GSVIVG01008332001, GSVIVG01029283001, GSVIVG01011612001, GSVIVG01034172001, GSVIVG01010469001, GSVIVG01005667001, GSVIVG01010347001, GSVIVG01010209001, GSVIVG01003612001, GSVIVG01035664001, GSVIVG01021219001, GSVIVG01024413001, GSVIVG01004941001, GSVIVG01034651001, GSVIVG01035464001, GSVIVG01009886001, GSVIVG01011395001, GSVIVG01030060001, GSVIVG01026816001, GSVIVG01035544001,
GSVIVG01018131001, GSVIVG01002631001, GSVIVG01032594001, GSVIVG01008079001, GSVIVG01020284001, GSVIVG01017373001, GSVIVG01010670001, GSVIVG01031275001, GSVIVG01026987001, GSVIVG01014343001, GSVIVG01033901001, GSVIVG01002584001, GSVIVG01014695001, GSVIVG01007423001, GSVIVG01009284001, GSVIVG01021273001, GSVIVG01033512001, GSVIVG01031244001, GSVIVG01020969001, GSVIVG01023108001, GSVIVG01019457001, GSVIVG01019300001, GSVIVG01030778001, GSVIVG01011257001, GSVIVG01038063001,
GSVIVG01021001001, GSVIVG01033007001, GSVIVG01000958001, GSVIVG01006688001, GSVIVG01024062001, GSVIVG01013623001, GSVIVG01020603001, GSVIVG01007474001, GSVIVG01015348001, GSVIVG01030126001, GSVIVG01005834001, GSVIVG01017101001, GSVIVG01024404001, GSVIVG01021906001, GSVIVG01014657001, GSVIVG01029158001, GSVIVG01034082001, GSVIVG01027288001, GSVIVG01029749001, GSVIVG01009784001, GSVIVG01006768001, GSVIVG01035573001, GSVIVG01023891001, GSVIVG01015307001, GSVIVG01018061001,
GSVIVG01013222001, GSVIVG01015130001, GSVIVG01017647001, GSVIVG01019432001, GSVIVG01018600001, GSVIVG01030836001, GSVIVG01012572001, GSVIVG01024205001, GSVIVG01029893001, GSVIVG01017236001, GSVIVG01004775001, GSVIVG01019368001, GSVIVG01020143001, GSVIVG01019827001, GSVIVG01030015001, GSVIVG01020385001, GSVIVG01035178001, GSVIVG01022728001, GSVIVG01000784001, GSVIVG01018438001, GSVIVG01008087001, GSVIVG01035828001, GSVIVG01033401001, GSVIVG01016920001, GSVIVG01008439001,
GSVIVG01013182001, GSVIVG01013058001, GSVIVG01000237001, GSVIVG01031722001, GSVIVG01024859001, GSVIVG01031532001, GSVIVG01001413001, GSVIVG01017234001, GSVIVG01017385001, GSVIVG01016021001, GSVIVG01004278001, GSVIVG01026037001, GSVIVG01022265001, GSVIVG01003175001, GSVIVG01023975001, GSVIVG01001483001, GSVIVG01001263001, GSVIVG01028992001, GSVIVG01000913001, GSVIVG01024656001, GSVIVG01014982001, GSVIVG01015499001, GSVIVG01024784001, GSVIVG01015985001, GSVIVG01022148001,
GSVIVG01036364001, GSVIVG01012827001, GSVIVG01014222001, GSVIVG01028469001, GSVIVG01031844001, GSVIVG01034451001, GSVIVG01029026001, GSVIVG01017965001, GSVIVG01017148001, GSVIVG01012455001, GSVIVG01025591001, GSVIVG01030067001, GSVIVG01011703001, GSVIVG01029603001, GSVIVG01014739001, GSVIVG01026154001, GSVIVG01027862001, GSVIVG01008977001, GSVIVG01027121001, GSVIVG01009577001, GSVIVG01032424001, GSVIVG01029555001, GSVIVG01008086001, GSVIVG01001735001, GSVIVG01012230001,
GSVIVG01030648001, GSVIVG01030974001, GSVIVG01020632001, GSVIVG01007624001, GSVIVG01009955001, GSVIVG01022749001, GSVIVG01018765001, GSVIVG01025803001, GSVIVG01013233001, GSVIVG01026642001, GSVIVG01000333001, GSVIVG01034173001, GSVIVG01025512001, GSVIVG01022201001, GSVIVG01037385001, GSVIVG01022689001, GSVIVG01023196001, GSVIVG01025529001, GSVIVG01020930001, GSVIVG01030186001, GSVIVG01021671001, GSVIVG01021965001, GSVIVG01016056001, GSVIVG01008498001, GSVIVG01021983001,
GSVIVG01027581001, GSVIVG01034257001, GSVIVG01030078001, GSVIVG01017151001, GSVIVG01025995001, GSVIVG01021009001, GSVIVG01028790001, GSVIVG01014829001, GSVIVG01028227001, GSVIVG01032706001, GSVIVG01010319001, GSVIVG01010976001, GSVIVG01025827001, GSVIVG01018050001, GSVIVG01000736001, GSVIVG01019883001, GSVIVG01009665001, GSVIVG01001582001, GSVIVG01033291001, GSVIVG01021302001, GSVIVG01010746001, GSVIVG01035634001, GSVIVG01025825001, GSVIVG01021183001, GSVIVG01015396001,
GSVIVG01000994001, GSVIVG01027071001, GSVIVG01022020001, GSVIVG01012832001, GSVIVG01008796001, GSVIVG01005850001, GSVIVG01021137001, GSVIVG01014093001, GSVIVG01009315001, GSVIVG01014745001, GSVIVG01026321001, GSVIVG01011240001, GSVIVG01017350001, GSVIVG01018728001, GSVIVG01025541001, GSVIVG01038367001, GSVIVG01023095001, GSVIVG01005091001, GSVIVG01036346001, GSVIVG01022242001, GSVIVG01022003001, GSVIVG01015250001, GSVIVG01035177001, GSVIVG01024961001, GSVIVG01031052001,
GSVIVG01000583001, GSVIVG01018671001, GSVIVG01027443001, GSVIVG01034883001, GSVIVG01008637001, GSVIVG01038778001, GSVIVG01012861001, GSVIVG01011193001, GSVIVG01035424001, GSVIVG01012666001, GSVIVG01023291001, GSVIVG01026061001, GSVIVG01019719001, GSVIVG01031515001, GSVIVG01022807001, GSVIVG01030871001, GSVIVG01020679001, GSVIVG01035640001, GSVIVG01017410001, GSVIVG01024956001, GSVIVG01000099001, GSVIVG01024952001, GSVIVG01024807001, GSVIVG01034421001, GSVIVG01009844001,
GSVIVG01020060001, GSVIVG01009324001, GSVIVG01016523001, GSVIVG01027155001, GSVIVG01023629001, GSVIVG01034956001, GSVIVG01014771001, GSVIVG01035661001, GSVIVG01023971001, GSVIVG01032868001, GSVIVG01019296001, GSVIVG01036097001, GSVIVG01000021001, GSVIVG01032030001, GSVIVG01034830001, GSVIVG01030506001, GSVIVG01023987001, GSVIVG01016971001, GSVIVG01007775001, GSVIVG01009348001, GSVIVG01031399001, GSVIVG01025396001, GSVIVG01018584001, GSVIVG01033360001, GSVIVG01014139001,
GSVIVG01029488001, GSVIVG01022306001, GSVIVG01028424001, GSVIVG01036834001, GSVIVG01004261001, GSVIVG01027575001, GSVIVG01017518001, GSVIVG01008975001, GSVIVG01036034001, GSVIVG01019884001, GSVIVG01023499001, GSVIVG01030928001, GSVIVG01028825001, GSVIVG01027514001, GSVIVG01009958001, GSVIVG01010728001, GSVIVG01026153001, GSVIVG01038202001, GSVIVG01029251001, GSVIVG01006378001, GSVIVG01010598001, GSVIVG01008636001, GSVIVG01024007001, GSVIVG01028840001, GSVIVG01011313001,
GSVIVG01015257001, GSVIVG01021129001, GSVIVG01033385001, GSVIVG01012655001, GSVIVG01012808001, GSVIVG01020058001, GSVIVG01019819001, GSVIVG01032452001, GSVIVG01001005001, GSVIVG01029865001, GSVIVG01024034001, GSVIVG01029697001, GSVIVG01030167001, GSVIVG01026130001, GSVIVG01000847001, GSVIVG01009811001, GSVIVG01008641001, GSVIVG01015249001, GSVIVG01026129001, GSVIVG01014385001, GSVIVG01021301001, GSVIVG01010925001, GSVIVG01006709001, GSVIVG01013738001, GSVIVG01016693001,
GSVIVG01030726001, GSVIVG01002272001, GSVIVG01033395001, GSVIVG01025959001, GSVIVG01025434001, GSVIVG01025238001, GSVIVG01019858001, GSVIVG01032043001, GSVIVG01037277001, GSVIVG01012208001, GSVIVG01024198001, GSVIVG01037485001, GSVIVG01011499001, GSVIVG01029786001, GSVIVG01019952001, GSVIVG01009747001, GSVIVG01010687001, GSVIVG01021111001, GSVIVG01020785001, GSVIVG01016701001, GSVIVG01008491001, GSVIVG01002447001, GSVIVG01031856001, GSVIVG01038742001, GSVIVG01038093001,
GSVIVG01005206001, GSVIVG01026439001, GSVIVG01003718001, GSVIVG01000126001, GSVIVG01016544001, GSVIVG01036477001, GSVIVG01016458001, GSVIVG01019971001, GSVIVG01032820001, GSVIVG01012039001, GSVIVG01021776001, GSVIVG01013529001, GSVIVG01035396001, GSVIVG01034367001, GSVIVG01031221001, GSVIVG01011569001, GSVIVG01000549001, GSVIVG01018014001, GSVIVG01037873001, GSVIVG01018821001, GSVIVG01012993001, GSVIVG01005924001, GSVIVG01004879001, GSVIVG01021186001, GSVIVG01018347001,
GSVIVG01030433001, GSVIVG01012173001, GSVIVG01022415001, GSVIVG01020728001, GSVIVG01031613001, GSVIVG01024146001, GSVIVG01016411001, GSVIVG01029851001, GSVIVG01023843001, GSVIVG01022187001, GSVIVG01016982001, GSVIVG01026903001, GSVIVG01019834001, GSVIVG01007596001, GSVIVG01020800001, GSVIVG01003132001, GSVIVG01000443001, GSVIVG01021224001, GSVIVG01000472001, GSVIVG01004403001, GSVIVG01026446001, GSVIVG01013769001, GSVIVG01022325001, GSVIVG01034388001, GSVIVG01017879001,
GSVIVG01006254001, GSVIVG01035247001, GSVIVG01030407001, GSVIVG01038174001, GSVIVG01008440001, GSVIVG01007985001, GSVIVG01034031001, GSVIVG01019519001, GSVIVG01019517001, GSVIVG01037055001, GSVIVG01013879001, GSVIVG01024341001, GSVIVG01000620001, GSVIVG01007971001, GSVIVG01016862001, GSVIVG01029716001, GSVIVG01016786001, GSVIVG01029120001, GSVIVG01022309001, GSVIVG01024164001, GSVIVG01033290001, GSVIVG01034272001, GSVIVG01013300001, GSVIVG01024626001, GSVIVG01003283001,
GSVIVG01034837001, GSVIVG01010471001, GSVIVG01028876001, GSVIVG01019743001, GSVIVG01006728001, GSVIVG01023886001, GSVIVG01008445001, GSVIVG01037925001, GSVIVG01017039001, GSVIVG01034547001, GSVIVG01029312001, GSVIVG01013671001, GSVIVG01030422001, GSVIVG01016318001, GSVIVG01012527001, GSVIVG01035122001, GSVIVG01027833001, GSVIVG01023877001, GSVIVG01024829001, GSVIVG01028708001, GSVIVG01010187001, GSVIVG01004264001, GSVIVG01033311001, GSVIVG01032490001, GSVIVG01020287001,
GSVIVG01023269001, GSVIVG01025725001, GSVIVG01027930001, GSVIVG01010934001, GSVIVG01019781001, GSVIVG01007328001, GSVIVG01023842001, GSVIVG01000750001, GSVIVG01024396001, GSVIVG01000554001, GSVIVG01001347001, GSVIVG01023988001, GSVIVG01028828001, GSVIVG01031115001, GSVIVG01012219001, GSVIVG01023732001, GSVIVG01033359001, GSVIVG01026059001, GSVIVG01037061001, GSVIVG01007329001, GSVIVG01018659001, GSVIVG01033475001, GSVIVG01012864001, GSVIVG01019653001, GSVIVG01033455001,
GSVIVG01020116001, GSVIVG01010033001, GSVIVG01032785001, GSVIVG01023310001, GSVIVG01007731001, GSVIVG01024349001, GSVIVG01007980001, GSVIVG01017869001, GSVIVG01031684001, GSVIVG01033689001, GSVIVG01027344001, GSVIVG01032090001, GSVIVG01010911001, GSVIVG01021944001, GSVIVG01033059001, GSVIVG01008799001, GSVIVG01034683001, GSVIVG01029854001, GSVIVG01025835001, GSVIVG01020286001, GSVIVG01023270001, GSVIVG01022361001, GSVIVG01019759001, GSVIVG01026173001, GSVIVG01022419001,
GSVIVG01030479001, GSVIVG01029923001, GSVIVG01015384001, GSVIVG01023283001, GSVIVG01014402001, GSVIVG01017561001, GSVIVG01022141001, GSVIVG01004851001, GSVIVG01006715001, GSVIVG01028880001, GSVIVG01010417001, GSVIVG01007473001, GSVIVG01025470001, GSVIVG01003118001, GSVIVG01012047001, GSVIVG01000957001, GSVIVG01017396001, GSVIVG01000402001, GSVIVG01020487001, GSVIVG01000637001, GSVIVG01010747001, GSVIVG01024748001, GSVIVG01018062001, GSVIVG01012454001, GSVIVG01027742001,
GSVIVG01004816001, GSVIVG01037698001, GSVIVG01001178001, GSVIVG01011396001, GSVIVG01023103001, GSVIVG01031434001, GSVIVG01029170001, GSVIVG01010228001, GSVIVG01032867001, GSVIVG01009777001, GSVIVG01026500001, GSVIVG01030252001, GSVIVG01000054001, GSVIVG01030356001, GSVIVG01013423001, GSVIVG01018866001, GSVIVG01013970001, GSVIVG01014158001, GSVIVG01011028001, GSVIVG01030869001, GSVIVG01005195001, GSVIVG01003111001, GSVIVG01024021001, GSVIVG01007961001, GSVIVG01032134001,
GSVIVG01014019001, GSVIVG01028425001, GSVIVG01036025001, GSVIVG01009016001, GSVIVG01018449001, GSVIVG01034418001, GSVIVG01037582001, GSVIVG01000540001, GSVIVG01012614001, GSVIVG01029304001, GSVIVG01032359001, GSVIVG01018169001, GSVIVG01018591001, GSVIVG01030294001, GSVIVG01001926001, GSVIVG01024429001, GSVIVG01033866001, GSVIVG01009903001, GSVIVG01037531001, GSVIVG01015238001, GSVIVG01030516001, GSVIVG01025055001, GSVIVG01013154001, GSVIVG01019490001, GSVIVG01009171001,
GSVIVG01010415001, GSVIVG01008076001, GSVIVG01012392001, GSVIVG01014811001, GSVIVG01018588001, GSVIVG01020551001, GSVIVG01005025001, GSVIVG01020939001, GSVIVG01021609001, GSVIVG01036348001, GSVIVG01008869001, GSVIVG01010710001, GSVIVG01019695001, GSVIVG01038681001, GSVIVG01013264001, GSVIVG01008333001, GSVIVG01024683001, GSVIVG01027515001, GSVIVG01019748001, GSVIVG01023907001, GSVIVG01033786001, GSVIVG01014386001, GSVIVG01025706001, GSVIVG01000361001, GSVIVG01014694001,
GSVIVG01014240001, GSVIVG01008810001, GSVIVG01022894001, GSVIVG01026567001, GSVIVG01008673001, GSVIVG01031212001, GSVIVG01029095001, GSVIVG01028583001, GSVIVG01013785001, GSVIVG01011493001, GSVIVG01029462001, GSVIVG01019446001, GSVIVG01003750001, GSVIVG01029355001, GSVIVG01012479001, GSVIVG01007273001, GSVIVG01008619001, GSVIVG01031817001, GSVIVG01016288001, GSVIVG01034756001, GSVIVG01017322001, GSVIVG01035861001, GSVIVG01018833001, GSVIVG01032735001, GSVIVG01032677001,
GSVIVG01002442001, GSVIVG01033102001, GSVIVG01025013001, GSVIVG01001910001, GSVIVG01033609001, GSVIVG01008196001, GSVIVG01017007001, GSVIVG01037496001, GSVIVG01020067001, GSVIVG01019542001, GSVIVG01035102001, GSVIVG01024955001, GSVIVG01026690001, GSVIVG01021899001, GSVIVG01008066001, GSVIVG01010758001, GSVIVG01032626001, GSVIVG01024527001, GSVIVG01017336001, GSVIVG01015500001, GSVIVG01021190001, GSVIVG01027752001, GSVIVG01035416001, GSVIVG01032442001, GSVIVG01016870001,
GSVIVG01035029001, GSVIVG01024938001, GSVIVG01032726001, GSVIVG01035412001, GSVIVG01015090001, GSVIVG01015600001, GSVIVG01012823001, GSVIVG01003322001, GSVIVG01012377001, GSVIVG01016335001, GSVIVG01003955001, GSVIVG01030681001, GSVIVG01037635001, GSVIVG01034989001, GSVIVG01014607001, GSVIVG01006710001, GSVIVG01009076001, GSVIVG01016925001, GSVIVG01010193001, GSVIVG01035034001, GSVIVG01018949001, GSVIVG01034313001, GSVIVG01017185001, GSVIVG01034477001, GSVIVG01030766001,
GSVIVG01030215001, GSVIVG01024226001, GSVIVG01016837001, GSVIVG01018377001, GSVIVG01018290001, GSVIVG01013352001, GSVIVG01015295001, GSVIVG01011882001, GSVIVG01023597001, GSVIVG01035834001, GSVIVG01022918001, GSVIVG01003761001, GSVIVG01019049001, GSVIVG01034133001, GSVIVG01017922001, GSVIVG01038613001, GSVIVG01016630001, GSVIVG01015512001, GSVIVG01008821001, GSVIVG01017089001, GSVIVG01021434001, GSVIVG01032542001, GSVIVG01036368001, GSVIVG01037270001, GSVIVG01021617001,
GSVIVG01014334001, GSVIVG01004978001, GSVIVG01000269001, GSVIVG01034929001, GSVIVG01007041001, GSVIVG01032215001, GSVIVG01025623001, GSVIVG01033387001, GSVIVG01018940001, GSVIVG01015639001, GSVIVG01036208001, GSVIVG01003637001, GSVIVG01029626001, GSVIVG01019020001, GSVIVG01033452001, GSVIVG01011251001, GSVIVG01009642001, GSVIVG01032403001, GSVIVG01027022001, GSVIVG01037650001, GSVIVG01027587001, GSVIVG01009447001, GSVIVG01023236001, GSVIVG01027263001, GSVIVG01034985001,
GSVIVG01037250001, GSVIVG01020490001, GSVIVG01037211001, GSVIVG01019508001, GSVIVG01011785001, GSVIVG01008997001, GSVIVG01037663001, GSVIVG01030973001, GSVIVG01018007001, GSVIVG01036484001, GSVIVG01038633001, GSVIVG01029613001, GSVIVG01012633001, GSVIVG01019753001, GSVIVG01025807001, GSVIVG01002385001, GSVIVG01001074001, GSVIVG01008015001, GSVIVG01015442001, GSVIVG01011438001, GSVIVG01013500001, GSVIVG01033654001, GSVIVG01027442001, GSVIVG01007645001, GSVIVG01028133001,
GSVIVG01012659001, GSVIVG01012218001, GSVIVG01027490001, GSVIVG01017455001, GSVIVG01022287001, GSVIVG01008883001, GSVIVG01027439001, GSVIVG01011015001, GSVIVG01013391001, GSVIVG01003941001, GSVIVG01024767001, GSVIVG01007176001, GSVIVG01011896001, GSVIVG01033476001, GSVIVG01007285001, GSVIVG01034629001, GSVIVG01030492001, GSVIVG01035782001, GSVIVG01017997001, GSVIVG01017392001, GSVIVG01003930001, GSVIVG01024019001, GSVIVG01031432001, GSVIVG01024257001, GSVIVG01036804001,
GSVIVG01015330001, GSVIVG01033253001, GSVIVG01018528001, GSVIVG01006319001, GSVIVG01027123001, GSVIVG01026967001, GSVIVG01024585001, GSVIVG01019073001, GSVIVG01034957001, GSVIVG01032103001, GSVIVG01030115001
